# Fatty acid biosynthesis - Lysinibacillus capsici
KEGG pathway lcap00061
Organism: Lysinibacillus capsici (Prokaryotes > Bacteria > Bacilli > Lysinibacillus)
Derived from the reference map by orthology, which does not show that the pathway is active here.
Class: Metabolism > Lipid metabolism

[Fatty acid biosynthesis, elongation (module M00083, complete in this genome)]
(1) Acetyl-[acyl-carrier protein] + Malonyl-[acyl-carrier protein] => Acetoacetyl-[acp]. Acetyl-[acyl-carrier protein] + Malonyl-[acyl-carrier protein] <=> Acetoacetyl-[acp] + CO2 + Acyl-carrier protein (R04355, EC 2.3.1.179). Catalysed by 3-oxoacyl-[acyl-carrier-protein] synthase II: fabF (ICJ70_12745), fabF (ICJ70_20845).
(2) Acetoacetyl-[acp] <=> (3R)-3-Hydroxybutanoyl-[acyl-carrier protein]. (3R)-3-Hydroxybutanoyl-[acyl-carrier protein] + NADP+ <=> Acetoacetyl-[acp] + NADPH + H+ (R04533, EC 1.1.1.100). Catalysed by 3-oxoacyl-[acyl-carrier protein] reductase: ICJ70_01850, ICJ70_03980, ICJ70_05195, ICJ70_10595, fabG (ICJ70_11800), ICJ70_12035, fabG (ICJ70_15405), ICJ70_16295, ICJ70_18890, fabG (ICJ70_19410).
(3) (3R)-3-Hydroxybutanoyl-[acyl-carrier protein] <=> But-2-enoyl-[acyl-carrier protein]. (3R)-3-Hydroxybutanoyl-[acyl-carrier protein] <=> But-2-enoyl-[acyl-carrier protein] + H2O (R04428, EC 4.2.1.59). Catalysed by 3-hydroxyacyl-[acyl-carrier-protein] dehydratase: fabZ (ICJ70_12945), fabZ (ICJ70_21360).
(4) But-2-enoyl-[acyl-carrier protein] <=> Butyryl-[acp]. Butyryl-[acp] + NAD+ <=> But-2-enoyl-[acyl-carrier protein] + NADH + H+ (R04429, EC 1.3.1.9). Catalysed by enoyl-[acyl-carrier protein] reductase I: ICJ70_17490. Alternatively: Butyryl-[acp] + NADP+ <=> But-2-enoyl-[acyl-carrier protein] + NADPH + H+ (R04430, EC 1.3.1.10). Catalysed by enoyl-[acyl-carrier protein] reductase I: ICJ70_17490.
(5) Butyryl-[acp] + Malonyl-[acyl-carrier protein] => 3-Oxohexanoyl-[acp]. Butyryl-[acp] + Malonyl-[acyl-carrier protein] <=> 3-Oxohexanoyl-[acp] + CO2 + Acyl-carrier protein (R04952, EC 2.3.1.179). Catalysed by 3-oxoacyl-[acyl-carrier-protein] synthase II: fabF.
(6) 3-Oxohexanoyl-[acp] <=> (3R)-3-Hydroxyhexanoyl-[acyl-carrier protein]. (3R)-3-Hydroxyhexanoyl-[acyl-carrier protein] + NADP+ <=> 3-Oxohexanoyl-[acp] + NADPH + H+ (R04953, EC 1.1.1.100). Catalysed by 3-oxoacyl-[acyl-carrier protein] reductase: ICJ70_01850, ICJ70_03980, ICJ70_05195, ICJ70_10595, fabG, ICJ70_12035, ICJ70_16295, ICJ70_18890.
(7) (3R)-3-Hydroxyhexanoyl-[acyl-carrier protein] <=> trans-Hex-2-enoyl-[acp]. (3R)-3-Hydroxyhexanoyl-[acyl-carrier protein] <=> trans-Hex-2-enoyl-[acp] + H2O (R04954, EC 4.2.1.59). Catalysed by 3-hydroxyacyl-[acyl-carrier-protein] dehydratase: fabZ.
(8) trans-Hex-2-enoyl-[acp] <=> Hexanoyl-[acp]. Hexanoyl-[acp] + NAD+ <=> trans-Hex-2-enoyl-[acp] + NADH + H+ (R04955, EC 1.3.1.9). Catalysed by enoyl-[acyl-carrier protein] reductase I: ICJ70_17490. Alternatively: Hexanoyl-[acp] + NADP+ <=> trans-Hex-2-enoyl-[acp] + NADPH + H+ (R04956, EC 1.3.1.10). Catalysed by enoyl-[acyl-carrier protein] reductase I: ICJ70_17490.
(9) Hexanoyl-[acp] + Malonyl-[acyl-carrier protein] => 3-Oxooctanoyl-[acp]. Hexanoyl-[acp] + Malonyl-[acyl-carrier protein] <=> 3-Oxooctanoyl-[acp] + CO2 + Acyl-carrier protein (R04957, EC 2.3.1.179). Catalysed by 3-oxoacyl-[acyl-carrier-protein] synthase II: fabF.
(10) 3-Oxooctanoyl-[acp] <=> (3R)-3-Hydroxyoctanoyl-[acyl-carrier protein]. (3R)-3-Hydroxyoctanoyl-[acyl-carrier protein] + NADP+ <=> 3-Oxooctanoyl-[acp] + NADPH + H+ (R04536, EC 1.1.1.100). Catalysed by 3-oxoacyl-[acyl-carrier protein] reductase: ICJ70_01850, ICJ70_03980, ICJ70_05195, ICJ70_10595, fabG, ICJ70_12035, ICJ70_16295, ICJ70_18890.
(11) (3R)-3-Hydroxyoctanoyl-[acyl-carrier protein] <=> trans-Oct-2-enoyl-[acp]. (3R)-3-Hydroxyoctanoyl-[acyl-carrier protein] <=> trans-Oct-2-enoyl-[acp] + H2O (R04537, EC 4.2.1.59). Catalysed by 3-hydroxyacyl-[acyl-carrier-protein] dehydratase: fabZ.
(12) trans-Oct-2-enoyl-[acp] <=> Octanoyl-[acp]. Octanoyl-[acp] + NAD+ <=> trans-Oct-2-enoyl-[acp] + NADH + H+ (R04958, EC 1.3.1.9). Catalysed by enoyl-[acyl-carrier protein] reductase I: ICJ70_17490. Alternatively: Octanoyl-[acp] + NADP+ <=> trans-Oct-2-enoyl-[acp] + NADPH + H+ (R04959, EC 1.3.1.10). Catalysed by enoyl-[acyl-carrier protein] reductase I: ICJ70_17490.
(13) Octanoyl-[acp] + Malonyl-[acyl-carrier protein] => 3-Oxodecanoyl-[acp]. Octanoyl-[acp] + Malonyl-[acyl-carrier protein] <=> 3-Oxodecanoyl-[acp] + CO2 + Acyl-carrier protein (R04960, EC 2.3.1.179). Catalysed by 3-oxoacyl-[acyl-carrier-protein] synthase II: fabF.
(14) 3-Oxodecanoyl-[acp] <=> (3R)-3-Hydroxydecanoyl-[acyl-carrier protein]. (3R)-3-Hydroxydecanoyl-[acyl-carrier protein] + NADP+ <=> 3-Oxodecanoyl-[acp] + NADPH (R04534, EC 1.1.1.100). Catalysed by 3-oxoacyl-[acyl-carrier protein] reductase: ICJ70_01850, ICJ70_03980, ICJ70_05195, ICJ70_10595, fabG, ICJ70_12035, ICJ70_16295, ICJ70_18890.
(15) (3R)-3-Hydroxydecanoyl-[acyl-carrier protein] <=> trans-Dec-2-enoyl-[acp]. (3R)-3-Hydroxydecanoyl-[acyl-carrier protein] <=> trans-Dec-2-enoyl-[acp] + H2O (R04535, EC 4.2.1.59). Catalysed by 3-hydroxyacyl-[acyl-carrier-protein] dehydratase: fabZ.
(16) trans-Dec-2-enoyl-[acp] <=> Decanoyl-[acp]. Decanoyl-[acp] + NAD+ <=> trans-Dec-2-enoyl-[acp] + NADH + H+ (R04961, EC 1.3.1.9). Catalysed by enoyl-[acyl-carrier protein] reductase I: ICJ70_17490. Alternatively: Decanoyl-[acp] + NADP+ <=> trans-Dec-2-enoyl-[acp] + NADPH + H+ (R04962, EC 1.3.1.10). Catalysed by enoyl-[acyl-carrier protein] reductase I: ICJ70_17490.
(17) Decanoyl-[acp] + Malonyl-[acyl-carrier protein] => 3-Oxododecanoyl-[acp]. Decanoyl-[acp] + Malonyl-[acyl-carrier protein] <=> 3-Oxododecanoyl-[acp] + CO2 + Acyl-carrier protein (R04963, EC 2.3.1.179). Catalysed by 3-oxoacyl-[acyl-carrier-protein] synthase II: fabF.
(18) 3-Oxododecanoyl-[acp] <=> (3R)-3-Hydroxydodecanoyl-[acyl-carrier protein]. (3R)-3-Hydroxydodecanoyl-[acyl-carrier protein] + NADP+ <=> 3-Oxododecanoyl-[acp] + NADPH + H+ (R04964, EC 1.1.1.100). Catalysed by 3-oxoacyl-[acyl-carrier protein] reductase: ICJ70_01850, ICJ70_03980, ICJ70_05195, ICJ70_10595, fabG, ICJ70_12035, ICJ70_16295, ICJ70_18890.
(19) (3R)-3-Hydroxydodecanoyl-[acyl-carrier protein] <=> trans-Dodec-2-enoyl-[acp]. (3R)-3-Hydroxydodecanoyl-[acyl-carrier protein] <=> trans-Dodec-2-enoyl-[acp] + H2O (R04965, EC 4.2.1.59). Catalysed by 3-hydroxyacyl-[acyl-carrier-protein] dehydratase: fabZ.
(20) trans-Dodec-2-enoyl-[acp] <=> Dodecanoyl-[acyl-carrier protein]. Dodecanoyl-[acyl-carrier protein] + NAD+ <=> trans-Dodec-2-enoyl-[acp] + NADH + H+ (R04724, EC 1.3.1.9). Catalysed by enoyl-[acyl-carrier protein] reductase I: ICJ70_17490. Alternatively: Dodecanoyl-[acyl-carrier protein] + NADP+ <=> trans-Dodec-2-enoyl-[acp] + NADPH + H+ (R04725, EC 1.3.1.10). Catalysed by enoyl-[acyl-carrier protein] reductase I: ICJ70_17490.
(21) Dodecanoyl-[acyl-carrier protein] + Malonyl-[acyl-carrier protein] => 3-Oxotetradecanoyl-[acp]. Dodecanoyl-[acyl-carrier protein] + Malonyl-[acyl-carrier protein] <=> 3-Oxotetradecanoyl-[acp] + CO2 + Acyl-carrier protein (R04726, EC 2.3.1.179). Catalysed by 3-oxoacyl-[acyl-carrier-protein] synthase II: fabF.
(22) 3-Oxotetradecanoyl-[acp] <=> (3R)-3-Hydroxytetradecanoyl-[acyl-carrier protein]. (3R)-3-Hydroxytetradecanoyl-[acyl-carrier protein] + NADP+ <=> 3-Oxotetradecanoyl-[acp] + NADPH + H+ (R04566, EC 1.1.1.100). Catalysed by 3-oxoacyl-[acyl-carrier protein] reductase: ICJ70_01850, ICJ70_03980, ICJ70_05195, ICJ70_10595, fabG, ICJ70_12035, ICJ70_16295, ICJ70_18890.
(23) (3R)-3-Hydroxytetradecanoyl-[acyl-carrier protein] <=> trans-Tetradec-2-enoyl-[acp]. (3R)-3-Hydroxytetradecanoyl-[acyl-carrier protein] <=> trans-Tetradec-2-enoyl-[acp] + H2O (R04568, EC 4.2.1.59). Catalysed by 3-hydroxyacyl-[acyl-carrier-protein] dehydratase: fabZ.
(24) trans-Tetradec-2-enoyl-[acp] <=> Tetradecanoyl-[acp]. Tetradecanoyl-[acp] + NAD+ <=> trans-Tetradec-2-enoyl-[acp] + NADH + H+ (R04966, EC 1.3.1.9). Catalysed by enoyl-[acyl-carrier protein] reductase I: ICJ70_17490. Alternatively: Tetradecanoyl-[acp] + NADP+ <=> trans-Tetradec-2-enoyl-[acp] + NADPH + H+ (R04967, EC 1.3.1.10). Catalysed by enoyl-[acyl-carrier protein] reductase I: ICJ70_17490.
(25) Tetradecanoyl-[acp] + Malonyl-[acyl-carrier protein] => 3-Oxohexadecanoyl-[acp]. Tetradecanoyl-[acp] + Malonyl-[acyl-carrier protein] <=> 3-Oxohexadecanoyl-[acp] + CO2 + Acyl-carrier protein (R04968, EC 2.3.1.179). Catalysed by 3-oxoacyl-[acyl-carrier-protein] synthase II: fabF.
(26) 3-Oxohexadecanoyl-[acp] <=> (3R)-3-Hydroxypalmitoyl-[acyl-carrier protein]. (3R)-3-Hydroxypalmitoyl-[acyl-carrier protein] + NADP+ <=> 3-Oxohexadecanoyl-[acp] + NADPH + H+ (R04543, EC 1.1.1.100). Catalysed by 3-oxoacyl-[acyl-carrier protein] reductase: ICJ70_01850, ICJ70_03980, ICJ70_05195, ICJ70_10595, fabG, ICJ70_12035, ICJ70_16295, ICJ70_18890.
(27) (3R)-3-Hydroxypalmitoyl-[acyl-carrier protein] <=> trans-Hexadec-2-enoyl-[acp]. (3R)-3-Hydroxypalmitoyl-[acyl-carrier protein] <=> trans-Hexadec-2-enoyl-[acp] + H2O (R04544, EC 4.2.1.59). Catalysed by 3-hydroxyacyl-[acyl-carrier-protein] dehydratase: fabZ.
(28) trans-Hexadec-2-enoyl-[acp] <=> Hexadecanoyl-[acp]. Hexadecanoyl-[acp] + NAD+ <=> trans-Hexadec-2-enoyl-[acp] + NADH + H+ (R04969, EC 1.3.1.9). Catalysed by enoyl-[acyl-carrier protein] reductase I: ICJ70_17490. Alternatively: Hexadecanoyl-[acp] + NADP+ <=> trans-Hexadec-2-enoyl-[acp] + NADPH + H+ (R04970, EC 1.3.1.10). Catalysed by enoyl-[acyl-carrier protein] reductase I: ICJ70_17490.

[Fatty acid biosynthesis, initiation (module M00082, complete in this genome)]
(1) Acetyl-CoA <=> Malonyl-CoA. ATP + Acetyl-CoA + HCO3- <=> ADP + Orthophosphate + Malonyl-CoA (R00742, EC 6.4.1.2). Catalysed by acetyl-CoA carboxylase, biotin carboxylase subunit: accC (ICJ70_09490), ICJ70_22290; acetyl-CoA carboxylase carboxyl transferase subunit alpha: ICJ70_07030; acetyl-CoA carboxylase carboxyl transferase subunit beta: ICJ70_07025; acetyl-CoA carboxylase biotin carboxyl carrier protein: accB (ICJ70_09485), ICJ70_22285.
(2) Malonyl-CoA => Malonyl-[acyl-carrier protein]. Malonyl-CoA + Acyl-carrier protein <=> CoA + Malonyl-[acyl-carrier protein] (R01626, EC 2.3.1.39). Catalysed by [acyl-carrier-protein] S-malonyltransferase: fabD (ICJ70_19415).
(3) From the substrate of step 1: Acetyl-CoA => Acetyl-[acyl-carrier protein]. Reaction R01624. No gene is listed for this step.
(4) Acetyl-[acyl-carrier protein] + Malonyl-[acyl-carrier protein] => Acetoacetyl-[acp]. Reaction R04355 (fabF), as in step 1 of module M00083.
* Alternative to steps 3-4: Acetyl-CoA + Malonyl-[acyl-carrier protein] => Acetoacetyl-[acp]. Acetyl-CoA + Malonyl-[acyl-carrier protein] <=> Acetoacetyl-[acp] + CoA + CO2 (R10707, EC 2.3.1.180). Catalysed by 3-oxoacyl-[acyl-carrier-protein] synthase III: ICJ70_11790, ICJ70_20850.

[Further reactions]
* Hexadecanoic acid => Palmitoyl-CoA. ATP + Hexadecanoic acid + CoA <=> AMP + Palmitoyl-CoA + Diphosphate (R01280, EC 6.2.1.3). Catalysed by long-chain-fatty-acid---CoA ligase: ICJ70_04090, ICJ70_04900, ICJ70_07335.
* Acyl-[acyl-carrier protein] + Malonyl-[acyl-carrier protein] => 3-Oxoacyl-[acyl-carrier protein]. Acyl-[acyl-carrier protein] + Malonyl-[acyl-carrier protein] <=> 3-Oxoacyl-[acyl-carrier protein] + CO2 + Acyl-carrier protein (R02768, EC 2.3.1.179). Catalysed by 3-oxoacyl-[acyl-carrier-protein] synthase II: fabF.
* 3-Oxoacyl-[acyl-carrier protein] <=> (3R)-3-Hydroxyacyl-[acyl-carrier protein]. (3R)-3-Hydroxyacyl-[acyl-carrier protein] + NADP+ <=> 3-Oxoacyl-[acyl-carrier protein] + NADPH + H+ (R02767, EC 1.1.1.100). Catalysed by 3-oxoacyl-[acyl-carrier protein] reductase: ICJ70_01850, ICJ70_03980, ICJ70_05195, ICJ70_10595, fabG, ICJ70_12035, ICJ70_16295, ICJ70_18890.
* (3R)-3-Hydroxyacyl-[acyl-carrier protein] <=> trans-2,3-Dehydroacyl-[acyl-carrier protein]. (3R)-3-Hydroxyacyl-[acyl-carrier protein] <=> trans-2,3-Dehydroacyl-[acyl-carrier protein] + H2O (R10208, EC 4.2.1.59). Catalysed by 3-hydroxyacyl-[acyl-carrier-protein] dehydratase: fabZ.
* trans-2,3-Dehydroacyl-[acyl-carrier protein] <=> Acyl-[acyl-carrier protein]. Acyl-[acyl-carrier protein] + NAD+ <=> trans-2,3-Dehydroacyl-[acyl-carrier protein] + NADH + H+ (R01403, EC 1.3.1.9). Catalysed by enoyl-[acyl-carrier protein] reductase I: ICJ70_17490.
* trans-2,3-Dehydroacyl-[acyl-carrier protein] <=> Acyl-[acyl-carrier protein]. Acyl-[acyl-carrier protein] + NADP+ <=> trans-2,3-Dehydroacyl-[acyl-carrier protein] + NADPH + H+ (R01404, EC 1.3.1.10). Catalysed by enoyl-[acyl-carrier protein] reductase I: ICJ70_17490.
* Hexadecanoyl-[acp] + Malonyl-[acyl-carrier protein] => 3-Oxostearoyl-[acp]. Hexadecanoyl-[acp] + Malonyl-[acyl-carrier protein] <=> 3-Oxostearoyl-[acp] + Acyl-carrier protein + CO2 (R07762, EC 2.3.1.179). Catalysed by 3-oxoacyl-[acyl-carrier-protein] synthase II: fabF.
* 3-Oxostearoyl-[acp] <=> (3R)-3-Hydroxyoctadecanoyl-[acyl-carrier protein]. 3-Oxostearoyl-[acp] + NADPH + H+ <=> (3R)-3-Hydroxyoctadecanoyl-[acyl-carrier protein] + NADP+ (R07763, EC 1.1.1.100). Catalysed by 3-oxoacyl-[acyl-carrier protein] reductase: ICJ70_01850, ICJ70_03980, ICJ70_05195, ICJ70_10595, fabG, ICJ70_12035, ICJ70_16295, ICJ70_18890.
* (3R)-3-Hydroxyoctadecanoyl-[acyl-carrier protein] <=> (2E)-Octadecenoyl-[acp]. (3R)-3-Hydroxyoctadecanoyl-[acyl-carrier protein] <=> (2E)-Octadecenoyl-[acp] + H2O (R07764, EC 2.3.1.-, 4.2.1.-). Catalysed by 3-hydroxyacyl-[acyl-carrier-protein] dehydratase: fabZ.
* (2E)-Octadecenoyl-[acp] <=> Octadecanoyl-[acyl-carrier protein]. (2E)-Octadecenoyl-[acp] + NADH + H+ <=> Octadecanoyl-[acyl-carrier protein] + NAD+ (R07765, EC 1.3.1.9). Catalysed by enoyl-[acyl-carrier protein] reductase I: ICJ70_17490.
* Long-chain fatty acid => Long-chain acyl-CoA. ATP + Long-chain fatty acid + CoA <=> AMP + Diphosphate + Long-chain acyl-CoA (R00390, EC 6.2.1.3). Catalysed by long-chain-fatty-acid---CoA ligase: ICJ70_04090, ICJ70_04900, ICJ70_07335.

[Other genes on the map]
* acpP (ICJ70_19405): acyl carrier protein [K02078]

[Modules complete in this genome]
* beta-Oxidation, acyl-CoA synthesis (M00086)
* Fatty acid biosynthesis, initiation (M00082)
* Fatty acid biosynthesis, elongation (M00083)
